# Galactose metabolism - Leptospira weilii
KEGG pathway lwl00052
Organism: Leptospira weilii (Prokaryotes > Bacteria > Spirochaetota > Leptospira)
The steps and any description are KEGG's general ones. This genome's genes are matched to them by orthology.
Class: Metabolism > Carbohydrate metabolism

[Galactose degradation, Leloir pathway, galactose => alpha-D-glucose-1P (module M00632, partly present)]
(1) D-Galactose => alpha-D-Galactose. Reaction R10619. No gene is listed for this step.
(2) alpha-D-Galactose => alpha-D-Galactose 1-phosphate. ATP + alpha-D-Galactose <=> ADP + alpha-D-Galactose 1-phosphate (R01092, EC 2.7.1.6). Catalysed by galactokinase: galK (FHG68_15470).
(3) alpha-D-Galactose 1-phosphate + UDP-glucose <=> UDP-alpha-D-galactose + D-Glucose 1-phosphate. Reaction R00955. No gene is listed for this step.
(4) UDP-alpha-D-galactose <=> UDP-glucose. UDP-glucose <=> UDP-alpha-D-galactose (R00291, EC 5.1.3.2). Catalysed by UDP-glucose 4-epimerase: galE (FHG68_03240).

[Further reactions]
  alpha-D-Glucose <=> alpha-D-Glucose 6-phosphate. ATP + alpha-D-Glucose <=> ADP + alpha-D-Glucose 6-phosphate (R01786, EC 2.7.1.2). Catalysed by glucokinase: FHG68_13905.
  Galactan => D-Galactose. Galactan + H2O <=> D-Galactose + Galactan (R01105, EC 3.2.1.23). Catalysed by beta-galactosidase: FHG68_00150.
  alpha-D-Galactosyl-(1->3)-1D-myo-inositol <=> D-Galactose + myo-Inositol. alpha-D-Galactosyl-(1->3)-1D-myo-inositol + H2O <=> myo-Inositol + D-Galactose (R01194, EC 3.2.1.22). Catalysed by alpha-galactosidase: FHG68_14565.
  Raffinose => Sucrose. Raffinose + H2O <=> D-Galactose + Sucrose (R01103, EC 3.2.1.22). Catalysed by alpha-galactosidase: FHG68_14565.
  Sucrose => D-Glucose + D-Fructose. Sucrose + H2O <=> D-Fructose + D-Glucose (R00801, EC 3.2.1.20). Catalysed by alpha-glucosidase: FHG68_13290.
  Melibiose => D-Galactose + D-Glucose. Melibiose + H2O <=> D-Galactose + D-Glucose (R01101, EC 3.2.1.22). Catalysed by alpha-galactosidase: FHG68_14565.
  Stachyose => D-Galactose + Raffinose. Stachyose + H2O <=> Raffinose + D-Galactose (R03634, EC 3.2.1.22). Catalysed by alpha-galactosidase: FHG68_14565.
  D-Gal alpha 1->6D-Gal alpha 1->6D-Glucose => Melibiose + D-Galactose. D-Gal alpha 1->6D-Gal alpha 1->6D-Glucose + H2O <=> D-Galactose + Melibiose (R05549, EC 3.2.1.22). Catalysed by alpha-galactosidase: FHG68_14565.
  D-Glucose 1-phosphate <=> UDP-glucose. UTP + D-Glucose 1-phosphate <=> Diphosphate + UDP-glucose (R00289, EC 2.7.7.9). Catalysed by UTP--glucose-1-phosphate uridylyltransferase: FHG68_20120.
  D-Glucose 1-phosphate <=> alpha-D-Glucose 6-phosphate (R00959, EC 5.4.2.2). Catalysed by phosphoglucomutase: FHG68_09525.
  3-beta-D-Galactosyl-sn-glycerol <=> Glycerol + D-Galactose. 3-beta-D-Galactosyl-sn-glycerol + H2O <=> D-Galactose + Glycerol (R01104, EC 3.2.1.22). Catalysed by alpha-galactosidase: FHG68_14565.
  Epimelibiose <=> D-Mannose + D-Galactose. Epimelibiose + H2O <=> D-Mannose + D-Galactose (R01329, EC 3.2.1.22). Catalysed by alpha-galactosidase: FHG68_14565.
  Melibiitol <=> D-Sorbitol + D-Galactose. Melibiitol + H2O <=> D-Sorbitol + D-Galactose (R02926, EC 3.2.1.22). Catalysed by alpha-galactosidase: FHG68_14565.
